MapMan bin: Protein modification > glycosylation > N-linked glycosylation > complex N-glycan maturation
Species: Dioscorea dumetorum
Database: MapMan bin assignment (PLAZA 5.0)
Identifier: 18.1.1.6
Parent bin: Protein modification > glycosylation > N-linked glycosylation
Child terms with annotated genes: Protein modification > glycosylation > N-linked glycosylation > complex N-glycan maturation > class-I glucosidase I (2); Protein modification > glycosylation > N-linked glycosylation > complex N-glycan maturation > alpha-1,4-fucosyltransferase (1); Protein modification > glycosylation > N-linked glycosylation > complex N-glycan maturation > class-II glucosidase II heterodimer (3); Protein modification > glycosylation > N-linked glycosylation > complex N-glycan maturation > class-I alpha-mannosidase I (3); Protein modification > glycosylation > N-linked glycosylation > complex N-glycan maturation > class-II alpha-mannosidase II (1); Protein modification > glycosylation > N-linked glycosylation > complex N-glycan maturation > N-acetylglucosamine transferase (GnT-I) (2); Protein modification > glycosylation > N-linked glycosylation > complex N-glycan maturation > N-acetylglucosaminyltransferase (GnT-II) (3); Protein modification > glycosylation > N-linked glycosylation > complex N-glycan maturation > beta-1,2-xylosyltransferase (1); Protein modification > glycosylation > N-linked glycosylation > complex N-glycan maturation > alpha-1,3-fucosyltransferase (2); Protein modification > glycosylation > N-linked glycosylation > complex N-glycan maturation > beta-1,3-galactosyltransferase (2)

Protein modification > glycosylation > N-linked glycosylation > complex N-glycan maturation > class-I glucosidase I (2):
DDU738G0038 DDU738G0061

Protein modification > glycosylation > N-linked glycosylation > complex N-glycan maturation > alpha-1,4-fucosyltransferase (1):
DDU556G0374

Protein modification > glycosylation > N-linked glycosylation > complex N-glycan maturation > class-II glucosidase II heterodimer (3):
- DDU059G0399
- DDU256G0767
- DDU801G0162

Protein modification > glycosylation > N-linked glycosylation > complex N-glycan maturation > class-I alpha-mannosidase I (3):
DDU908G0018, DDU424G0022, DDU427G0011

Protein modification > glycosylation > N-linked glycosylation > complex N-glycan maturation > class-II alpha-mannosidase II (1):
- DDU500G0247

Protein modification > glycosylation > N-linked glycosylation > complex N-glycan maturation > N-acetylglucosamine transferase (GnT-I) (2):
- DDU543G0018
- DDU689G0081

Protein modification > glycosylation > N-linked glycosylation > complex N-glycan maturation > N-acetylglucosaminyltransferase (GnT-II) (3):
DDU218G0019, DDU219G0006, DDU565G0117

Protein modification > glycosylation > N-linked glycosylation > complex N-glycan maturation > beta-1,2-xylosyltransferase (1):
- DDU501G0059

Protein modification > glycosylation > N-linked glycosylation > complex N-glycan maturation > alpha-1,3-fucosyltransferase (2):
DDU468G0020 DDU544G0032

Protein modification > glycosylation > N-linked glycosylation > complex N-glycan maturation > beta-1,3-galactosyltransferase (2):
DDU049G0481, DDU344G0001
